Pathway: Riboflavin metabolism - Pseudoduganella lutea
KEGG pathway plue00740
Organism: Pseudoduganella lutea (Prokaryotes > Bacteria > Betaproteobacteria > Pseudoduganella)
The steps and any description are KEGG's general ones. This genome's genes are matched to them by orthology.
Only part of this genome's gene assignments is listed here.
Class: Metabolism > Metabolism of cofactors and vitamins

Reactions
  GTP => 2,5-Diamino-6-(5-phospho-D-ribosylamino)pyrimidin-4(3H)-one. GTP + 4 H2O <=> Formate + 2,5-Diamino-6-(5-phospho-D-ribosylamino)pyrimidin-4(3H)-one + 2 Orthophosphate (R00425, EC 3.5.4.25). Catalysed by GTP cyclohydrolase II: ribA (EWM63_21330); 3,4-dihydroxy 2-butanone 4-phosphate synthase / GTP cyclohydrolase II: ribB (EWM63_04790).
  2,5-Diamino-6-(5-phospho-D-ribosylamino)pyrimidin-4(3H)-one => 5-Amino-6-(5'-phosphoribosylamino)uracil. 2,5-Diamino-6-(5-phospho-D-ribosylamino)pyrimidin-4(3H)-one + H2O <=> 5-Amino-6-(5'-phosphoribosylamino)uracil + Ammonia (R03459, EC 3.5.4.26). Catalysed by diaminohydroxyphosphoribosylaminopyrimidine deaminase / 5-amino-6-(5-phosphoribosylamino)uracil reductase: ribD (EWM63_04840).
  5-Amino-6-(5'-phosphoribosylamino)uracil => 5-Amino-6-(5'-phospho-D-ribitylamino)uracil. 5-Amino-6-(5'-phospho-D-ribitylamino)uracil + NADP+ <=> 5-Amino-6-(5'-phosphoribosylamino)uracil + NADPH + H+ (R03458, EC 1.1.1.193). Catalysed by diaminohydroxyphosphoribosylaminopyrimidine deaminase / 5-amino-6-(5-phosphoribosylamino)uracil reductase: ribD.
  D-Ribulose 5-phosphate => L-3,4-Dihydroxybutan-2-one 4-phosphate. D-Ribulose 5-phosphate <=> L-3,4-Dihydroxybutan-2-one 4-phosphate + Formate (R07281, EC 4.1.99.12). Catalysed by 3,4-dihydroxy 2-butanone 4-phosphate synthase / GTP cyclohydrolase II: ribB.
  Reduced FMN => Dimethylbenzimidazole. Reduced FMN + Oxygen <=> Dimethylbenzimidazole + D-Erythrose 4-phosphate + H2O (R09083, EC 1.13.11.79). Catalysed by 5,6-dimethylbenzimidazole synthase: bluB (EWM63_03665).

Modules complete in this genome
  Riboflavin biosynthesis, plants and bacteria, GTP => riboflavin/FMN/FAD (M00125)
